Organism: Tarenaya hassleriana
Source: MapMan bin assignment (PLAZA 5.0)

Genes assigned to this bin (1):
- THA.LOC104818229

MapMan bin: Chromatin organisation > DNA methylation > RNA-directed DNA methylation (RdDM) pathway > ssRNA polymerase (RDR2)
Identifier: 12.5.1.9
Parent bin: Chromatin organisation > DNA methylation > RNA-directed DNA methylation (RdDM) pathway
